Protein modification > lipidation > Cys-linked prenylation > type-I protein prenyltransferase heterodimer > subunit alpha
Acer truncatum, MapMan bin assignment (PLAZA 5.0)

Identifier: 18.3.2.1.1
Parent bin: Protein modification > lipidation > Cys-linked prenylation > type-I protein prenyltransferase heterodimer

Genes assigned to this bin (2):
- Atru.chr3.1535
- Atru.chr3.1532
